Target: Drd3
Organism: Rattus norvegicus (translated from human by orthology)
Identifier: P19020
Protein name: Dopamine receptor D3

Regulation collected from pathway and interaction resources:
1. Flna acts on Drd3 [Cellinker, DIP, HINT, HPRD, Lit-BM-17, MPPI; PMID 17215244, 11320256, 10692483, 11911837]
2. Signalling regulators without a cited paper, each acts on Drd3: Camk2a [iPTMnet]
3. Signalling regulators without a cited paper, each activates Drd3: Comt [Wang]; Th [HPMR, Wang]
4. A0A8I6A803 induces transcription of Drd3 [ExTRI, NTNU.Curated; PMID 23429911]
5. A6HIU8 represses transcription of Drd3 [ExTRI, NTNU.Curated; PMID 23429911]
6. Binding partners, no direction known: A6JLK3 [HPRD, Lit-BM-17; PMID 14499480]; Epb41l2 [HPRD, SPIKE; PMID 12181426, 16713569]